# Phytohormone action > brassinosteroid > perception and signal transduction > receptor complex > receptor protein kinase (BRI/BRL)

Organism: Cenchrus purpureus
Source: MapMan bin assignment (PLAZA 5.0)

Genes assigned to this bin (5):
GWHGAORA028596, GWHGAORA044622, GWHGAORA031854, GWHGAORA002438, GWHGAORA008591

Identifier: 11.3.2.1.1
Parent bin: Phytohormone action > brassinosteroid > perception and signal transduction > receptor complex
